Pathway: Aminoacyl-tRNA biosynthesis - Bacillus paralicheniformis
KEGG pathway blh00970
Organism: Bacillus paralicheniformis (Prokaryotes > Bacteria > Bacilli > Bacillus)
Derived from the reference map by orthology, which does not show that the pathway is active here.
Class: Genetic Information Processing > Translation

Reactions
- L-Asparaginyl-tRNA(Asn) => L-Aspartyl-tRNA(Asn). L-Asparaginyl-tRNA(Asn) + L-Glutamate + Orthophosphate + ADP <=> L-Aspartyl-tRNA(Asn) + L-Glutamine + ATP + H2O (R04212, EC 6.3.5.6). Catalysed by aspartyl-tRNA(Asn)/glutamyl-tRNA(Gln) amidotransferase subunit A: gatA (BaLi_c08190); aspartyl-tRNA(Asn)/glutamyl-tRNA(Gln) amidotransferase subunit B: gatB (BaLi_c08200); aspartyl-tRNA(Asn)/glutamyl-tRNA(Gln) amidotransferase subunit C: gatC (BaLi_c08180).
- L-Glutamate => L-Glutamyl-tRNA(Gln). ATP + L-Glutamate + tRNA(Gln) <=> AMP + Diphosphate + L-Glutamyl-tRNA(Gln) (R03651, EC 6.1.1.24). Catalysed by nondiscriminating glutamyl-tRNA synthetase: gltX (BaLi_c01110).
- Glutaminyl-tRNA => L-Glutamyl-tRNA(Gln). Glutaminyl-tRNA + L-Glutamate + Orthophosphate + ADP <=> L-Glutamyl-tRNA(Gln) + L-Glutamine + ATP + H2O (R03905, EC 6.3.5.7). Catalysed by aspartyl-tRNA(Asn)/glutamyl-tRNA(Gln) amidotransferase subunit A: gatA; aspartyl-tRNA(Asn)/glutamyl-tRNA(Gln) amidotransferase subunit B: gatB; aspartyl-tRNA(Asn)/glutamyl-tRNA(Gln) amidotransferase subunit C: gatC.
- L-Glutamate => L-Glutamyl-tRNA(Glu). tRNA(Glu) + L-Glutamate + ATP <=> L-Glutamyl-tRNA(Glu) + Diphosphate + AMP (R05578, EC 6.1.1.24). Catalysed by nondiscriminating glutamyl-tRNA synthetase: gltX.

Other genes on the map
- trnA1 (BaLi_c00100): tRNA-Ala [K14218]
- trnA2 (BaLi_c00360): tRNA-Ala [K14218]
- trnA3 (BaLi_c33170): tRNA-Ala [K14218]
- trnA4 (BaLi_c33470): tRNA-Ala [K14218]
- trnR1 (BaLi_c06480): tRNA-Arg [K14219]
- trnR2 (BaLi_c22960): tRNA-Arg [K14219]
- trnR3 (BaLi_c30640): tRNA-Arg [K14219]
- trnR4 (BaLi_c33190): tRNA-Arg [K14219]
- trnR5 (BaLi_c37140): tRNA-Arg [K14219]
- trnN1 (BaLi_c02000): tRNA-Asn [K14220]
- trnN2 (BaLi_c05900): tRNA-Asn [K14220]
- trnN3 (BaLi_c10110): tRNA-Asn [K14220]
- trnN4 (BaLi_c33070): tRNA-Asn [K14220]
- trnD1 (BaLi_c06540): tRNA-Asp [K14221]
- trnD2 (BaLi_c10160): tRNA-Asp [K14221]
- trnD3 (BaLi_c33120): tRNA-Asp [K14221]
- trnD4 (BaLi_c43190): tRNA-Asp [K14221]
- trnC (BaLi_c10240): tRNA-Cys [K14222]
- trnQ1 (BaLi_c02180): tRNA-Gln [K14223]
- trnQ2 (BaLi_c05930): tRNA-Gln [K14223]
- trnQ3 (BaLi_c10220): tRNA-Gln [K14223]
- trnQ4 (BaLi_c27320): tRNA-Gln [K14223]
- trnE1 (BaLi_c00800): tRNA-Glu [K14224]
- trnE2 (BaLi_c02140): tRNA-Glu [K14224]
- trnE3 (BaLi_c05920): tRNA-Glu [K14224]
- trnE4 (BaLi_c10130): tRNA-Glu [K14224]
- trnE5 (BaLi_c33050): tRNA-Glu [K14224]
- trnE6 (BaLi_c43200): tRNA-Glu [K14224]
- trnG1 (BaLi_c06490): tRNA-Gly [K14225]
- trnG2 (BaLi_c10230): tRNA-Gly [K14225]
- trnG3 (BaLi_c10530): tRNA-Gly [K14225]
- trnG4 (BaLi_c33090): tRNA-Gly [K14225]
- trnG5 (BaLi_c33200): tRNA-Gly [K14225]
- trnH1 (BaLi_c10210): tRNA-His [K14226]
- trnH2 (BaLi_c33100): tRNA-His [K14226]
- trnI1 (BaLi_c00090): tRNA-Ile [K14227]
- trnI2 (BaLi_c00350): tRNA-Ile [K14227]
- trnI3 (BaLi_c33080): tRNA-Ile [K14227]
- trnL1 (BaLi_c05950): tRNA-Leu [K14228]
- trnL2 (BaLi_c05960): tRNA-Leu [K14228]
- trnL3 (BaLi_c10250): tRNA-Leu [K14228]
- trnL4 (BaLi_c10260): tRNA-Leu [K14228]
- trnL5 (BaLi_c33210): tRNA-Leu [K14228]
- trnK1 (BaLi_c05940): tRNA-Lys [K14229]
- trnK2 (BaLi_c33220): tRNA-Lys [K14229]
- trnK3 (BaLi_c43210): tRNA-Lys [K14229]
- trnM1 (BaLi_c00790): tRNA-Met [K14230]
- trnM2 (BaLi_c06530): tRNA-Met [K14230]
- trnM3 (BaLi_c10150): tRNA-Met [K14230]
- trnM4 (BaLi_c33130): tRNA-Met [K14230]
- trnM5 (BaLi_c33150): tRNA-Met [K14230]
- trnM6 (BaLi_c33160): tRNA-Met [K14230]
- trnF1 (BaLi_c10170): tRNA-Phe [K14231]
- trnF2 (BaLi_c33110): tRNA-Phe [K14231]
- trnF3 (BaLi_c43180): tRNA-Phe [K14231]
- trnP (BaLi_c33180): tRNA-Pro [K14232]
- trnS1 (BaLi_c00230): tRNA-Ser [K14233]
- trnS2 (BaLi_c05910): tRNA-Ser [K14233]
- trnS3 (BaLi_c10120): tRNA-Ser [K14233]
- trnS4 (BaLi_c33060): tRNA-Ser [K14233]
- trnS5 (BaLi_c33140): tRNA-Ser [K14233]
- trnT1 (BaLi_c02010): tRNA-Thr [K14234]
- trnT2 (BaLi_c02160): tRNA-Thr [K14234]
- trnT3 (BaLi_c10180): tRNA-Thr [K14234]
- trnT4 (BaLi_c33230): tRNA-Thr [K14234]
- trnW (BaLi_c10200): tRNA-Trp [K14235]
- trnY1 (BaLi_c02170): tRNA-Tyr [K14236]
- trnY2 (BaLi_c10190): tRNA-Tyr [K14236]
- trnV1 (BaLi_c02150): tRNA-Val [K14237]
- trnV2 (BaLi_c10140): tRNA-Val [K14237]
- trnV3 (BaLi_c14420): tRNA-Val [K14237]
- trnV4 (BaLi_c33240): tRNA-Val [K14237]
